Gut microbiome atlas model msp_0631: Drug metabolism - other enzymes
Organism: unclassified Clostridiales 5 (metagenomic species pangenome msp_0631)
11 reactions.
The model file names no subsystems; reactions are grouped by the subsystem or pathway that their identifiers have in BiGG, VMH, KEGG or MetaCyc, so a group may be only a fragment of its pathway.

1. 5'-deoxy-5-fluorocytidine aminohydrolase (rxn11749), EC 3.5.4.5
   NH3 + Doxifluridine → H2O + H+ + 5'-Deoxy-5-fluorocytidine  (cytosol)

2. 5,6-dihydro-5-fluorouracil amidohydrolase (rxn11755), EC 3.5.2.2
   H2O + 5-Fluorodihydrouracil → H+ + 2-Fluoro-3-ureidopropionic acid  (cytosol)

3. 5-fluorouridine:phosphate alpha-D-ribosyltransferase (rxn11757), EC 2.4.2.3
   Ribose 1-phosphate + 5-FU ⇌ Phosphate + H+ + 5-Fluorouridine  (cytosol)

4. ATP:5-fluorouridine 5'-phosphotransferase (rxn11760), EC 2.7.1.48
   ATP + 5-Fluorouridine ⇌ ADP + 5-Fluorouridine monophosphate  (cytosol)

5. 5-fluorouridine monophosphate:diphosphate (rxn11759), EC 2.4.2.10
   PRPP + 5-FU → PPi + 5-Fluorouridine monophosphate  (cytosol)

6. ATP:5-fluorodeoxyuridine 5'-phosphotransferase (rxn11761), EC 2.7.1.21
   ATP + Floxuridine → ADP + 5-Fluorodeoxyuridine monophosphate  (cytosol)

7. 6-thioinosine 5'-monophosphate:diphosphate (rxn11765), EC 2.4.2.8
   PRPP + Mercaptopurine ⇌ PPi + 6-Thioinosine 5'-monophosphate  (cytosol)

8. 6-thioinosine 5'-monophosphate:NAD+ oxidoreductase (rxn11768), EC 1.1.1.205
   H2O + NAD + 6-Thioinosine 5'-monophosphate ⇌ NADH + H+ + 6-Thioxanthine 5'-monophosphate  (cytosol)

9. 6-methylthiopurine 5'-monophosphate ribonucleotide:diphosphate (rxn11766), EC 2.4.2.8
   PRPP + 6-Methylmercaptopurine → PPi + 6-Methylthioinosine-5'-monophosphate  (cytosol)

10. 6-thioguanosine monophosphate:diphosphate (rxn11773), EC 2.4.2.8
   PRPP + Thioguanine ⇌ PPi + 6-Thioguanosine monophosphate  (cytosol)

11. 6-thioxanthine 5'-monophosphate:L-glutamine amido-ligase (rxn11772), EC 6.3.5.2
   PPi + AMP + L-Glutamate + H+ + 6-Thioguanosine monophosphate → H2O + ATP + L-Glutamine + 6-Thioxanthine 5'-monophosphate  (cytosol)